Organism: Trinickia fusca. Proteins placed by automatic annotation (unreviewed entries).

Member: anhydro-N-acetylmuramic acid kinase (EC 2.7.1.170). Genes: anmK (D7S89_08610, A0A494XQL7)
  1,6-anhydro-N-acetyl-beta-muramate + ATP + H2O = N-acetyl-D-muramate 6-phosphate + ADP + H(+) [RHEA:24952]
Member: UDP-N-acetylmuramate L-alanyl-gamma-D-glutamyl-meso-2,6-diaminoheptanedioate ligase (EC 6.3.2.45). Genes: mpl (D7S89_08925, A0A494XN04)
  UDP-N-acetyl-alpha-D-muramate + L-alanyl-gamma-D-glutamyl-meso-2,6-diaminopimelate + ATP = UDP-N-acetyl-alpha-D-muramoyl-L-alanyl-gamma-D-glutamyl-meso-2,6-diaminopimelate + ADP + phosphate + H(+) [RHEA:29563]
Other members. Genes: nagZ (D7S89_00410, A0A494XN10)

Pathway: peptidoglycan recycling (cell wall biogenesis) in Trinickia fusca.
